Protein modification > lipidation > Cys-linked S-acylation > group-C protein S-acyltransferase activities > protein S-acyltransferase (PAT22)
Physcomitrium patens, MapMan bin assignment (MapMan store resource 542)

Identifier: 18.3.3.3.3
Parent bin: Protein modification > lipidation > Cys-linked S-acylation > group-C protein S-acyltransferase activities

Genes assigned to this bin (2):
- pp3c17_5570v3.1
- pp3c3_36640v3.1
